Organism: Lotus japonicus
Source: MapMan bin assignment (PLAZA 5.0)

Genes assigned to this bin (1):
- Lj6g0014357

MapMan bin: Protein translocation > mitochondrion > outer mitochondrion membrane SAM insertion system > component SAM/Tob55
Identifier: 23.2.2.1
Parent bin: Protein translocation > mitochondrion > outer mitochondrion membrane SAM insertion system
